Folate biosynthesis - Ktedonosporobacter rubrisoli
KEGG pathway kbs00790
Organism: Ktedonosporobacter rubrisoli (Prokaryotes > Bacteria > Chloroflexota > Ktedonosporobacter)
Projected from a reference pathway through KEGG orthologs, so not all of it need apply to this organism.
Class: Metabolism > Metabolism of cofactors and vitamins

## PreQ1 biosynthesis, GTP => 7-Aminomethyl-7-deazaguanine (module M00988, complete in this genome)
1) GTP => Formamidopyrimidine nucleoside triphosphate. GTP + H2O <=> Formamidopyrimidine nucleoside triphosphate (R00428, EC 3.5.4.16). Catalysed by GTP cyclohydrolase IA: EPA93_47285, folE (EPA93_12675).
2) Formamidopyrimidine nucleoside triphosphate => 2,5-Diaminopyrimidine nucleoside triphosphate. Formamidopyrimidine nucleoside triphosphate + H2O <=> 2,5-Diaminopyrimidine nucleoside triphosphate + Formate (R05046, EC 3.5.4.16). Catalysed by GTP cyclohydrolase IA: EPA93_47285, folE.
3) 2,5-Diaminopyrimidine nucleoside triphosphate <=> 2,5-Diamino-6-(5'-triphosphoryl-3',4'-trihydroxy-2'-oxopentyl)-amino-4-oxopyrimidine (R05048, EC 3.5.4.16). Catalysed by GTP cyclohydrolase IA: EPA93_47285, folE.
4) 2,5-Diamino-6-(5'-triphosphoryl-3',4'-trihydroxy-2'-oxopentyl)-amino-4-oxopyrimidine => 7,8-Dihydroneopterin 3'-triphosphate. 7,8-Dihydroneopterin 3'-triphosphate + H2O <=> 2,5-Diamino-6-(5'-triphosphoryl-3',4'-trihydroxy-2'-oxopentyl)-amino-4-oxopyrimidine (R04639, EC 3.5.4.16). Catalysed by GTP cyclohydrolase IA: EPA93_47285, folE.
5) 7,8-Dihydroneopterin 3'-triphosphate => 6-Carboxy-5,6,7,8-tetrahydropterin. 7,8-Dihydroneopterin 3'-triphosphate + H2O <=> 6-Carboxy-5,6,7,8-tetrahydropterin + Acetaldehyde + Triphosphate (R09959, EC 4.1.2.50). Catalysed by 6-pyruvoyltetrahydropterin/6-carboxytetrahydropterin synthase: EPA93_47270, EPA93_29715.
6) 6-Carboxy-5,6,7,8-tetrahydropterin => 7-Carboxy-7-carbaguanine. 6-Carboxy-5,6,7,8-tetrahydropterin <=> 7-Carboxy-7-carbaguanine + Ammonia (R10002, EC 4.3.99.3). Catalysed by 7-carboxy-7-deazaguanine synthase: queE (EPA93_47275).
7) 7-Carboxy-7-carbaguanine => 7-Cyano-7-carbaguanine. 2 ATP + Ammonia + 7-Carboxy-7-carbaguanine <=> 2 AMP + 2 Diphosphate + 7-Cyano-7-carbaguanine (R09978, EC 6.3.4.20). Catalysed by 7-cyano-7-deazaguanine synthase: queC (EPA93_47265).
8) 7-Cyano-7-carbaguanine => 7-Aminomethyl-7-carbaguanine. 7-Aminomethyl-7-carbaguanine + 2 NADP+ <=> 7-Cyano-7-carbaguanine + 2 NADPH + 2 H+ (R07605, EC 1.7.1.13). Catalysed by 7-cyano-7-deazaguanine reductase: queF (EPA93_47260).

## Molybdenum cofactor biosynthesis, GTP => molybdenum cofactor (module M00880, complete in this genome)
1) GTP => (8S)-3',8-Cyclo-7,8-dihydroguanosine 5'-triphosphate. GTP + S-Adenosyl-L-methionine + Reduced acceptor <=> (8S)-3',8-Cyclo-7,8-dihydroguanosine 5'-triphosphate + 5'-Deoxyadenosine + L-Methionine + Acceptor (R09394, EC 4.1.99.22). Catalysed by GTP 3',8-cyclase: moaA (EPA93_18935).
2) (8S)-3',8-Cyclo-7,8-dihydroguanosine 5'-triphosphate => Precursor Z. (8S)-3',8-Cyclo-7,8-dihydroguanosine 5'-triphosphate + H2O <=> Precursor Z + Diphosphate (R11372, EC 4.6.1.17). Catalysed by cyclic pyranopterin monophosphate synthase: EPA93_07165, moaC (EPA93_28125).
3) Precursor Z => Molybdopterin. Precursor Z + 2 Thiocarboxy-[sulfur-carrier protein] <=> Molybdopterin + 2 Sulfur-carrier protein (R09395, EC 2.8.1.12). Catalysed by molybdopterin synthase catalytic subunit: EPA93_40455.
4) Molybdopterin => Adenylated molybdopterin. ATP + Molybdopterin <=> Diphosphate + Adenylated molybdopterin (R09726, EC 2.7.7.75). Catalysed by molybdopterin adenylyltransferase: EPA93_30180.
5) Adenylated molybdopterin => Molybdoenzyme molybdenum cofactor. Adenylated molybdopterin + Molybdate <=> Molybdoenzyme molybdenum cofactor + AMP + H2O (R09735, EC 2.10.1.1). Catalysed by molybdopterin molybdotransferase: EPA93_21740.

## Tetrahydrofolate biosynthesis, GTP => THF (module M00126, partly present)
1) GTP => Formamidopyrimidine nucleoside triphosphate. Reaction R00428 (EPA93_47285, folE), as in step 1 of module M00988.
2) Formamidopyrimidine nucleoside triphosphate => 2,5-Diaminopyrimidine nucleoside triphosphate. Reaction R05046 (EPA93_47285, folE), as in step 2 of module M00988.
3) 2,5-Diaminopyrimidine nucleoside triphosphate => 2,5-Diamino-6-(5'-triphosphoryl-3',4'-trihydroxy-2'-oxopentyl)-amino-4-oxopyrimidine. Reaction R05048 (EPA93_47285, folE), as in step 3 of module M00988.
4) 2,5-Diamino-6-(5'-triphosphoryl-3',4'-trihydroxy-2'-oxopentyl)-amino-4-oxopyrimidine => 7,8-Dihydroneopterin 3'-triphosphate. Reaction R04639 (EPA93_47285, folE), as in step 4 of module M00988.
5) 7,8-Dihydroneopterin 3'-triphosphate => Dihydroneopterin phosphate. Reaction R04638. No gene is listed for this step.
6) Dihydroneopterin phosphate => 7,8-Dihydroneopterin. Reaction R04621. No gene is listed for this step.
7) 7,8-Dihydroneopterin => 6-(Hydroxymethyl)-7,8-dihydropterin. Reaction R03504. No gene is listed for this step.
8) 6-(Hydroxymethyl)-7,8-dihydropterin => 6-Hydroxymethyl-7,8-dihydropterin diphosphate. Reaction R03503. No gene is listed for this step.
9) From the product of step 7: 6-(Hydroxymethyl)-7,8-dihydropterin => Dihydropteroate. 6-(Hydroxymethyl)-7,8-dihydropterin + 4-Aminobenzoate <=> Dihydropteroate + H2O (R03066, EC 2.5.1.15). Catalysed by dihydropteroate synthase: folP (EPA93_10475), folP (EPA93_20800).
10) From the product of step 8: 6-Hydroxymethyl-7,8-dihydropterin diphosphate => Dihydropteroate. 6-Hydroxymethyl-7,8-dihydropterin diphosphate + 4-Aminobenzoate <=> Diphosphate + Dihydropteroate (R03067, EC 2.5.1.15). Catalysed by dihydropteroate synthase: folP.
11) Dihydropteroate => Dihydrofolate. ATP + Dihydropteroate + L-Glutamate <=> ADP + Orthophosphate + Dihydrofolate (R02237, EC 6.3.2.12, 6.3.2.17). Catalysed by dihydrofolate synthase / folylpolyglutamate synthase: EPA93_20795.
12) Dihydrofolate <=> Tetrahydrofolate. Tetrahydrofolate + NAD+ <=> Dihydrofolate + NADH + H+ (R00936, EC 1.5.1.3). Catalysed by dihydrofolate reductase: EPA93_12185. Alternatively: Tetrahydrofolate + NADP+ <=> Dihydrofolate + NADPH + H+ (R00939, EC 1.5.1.3). Catalysed by dihydrofolate reductase: EPA93_12185.

## Further reactions
GTP => 2,5-Diamino-6-(5-phospho-D-ribosylamino)pyrimidin-4(3H)-one. GTP + 4 H2O <=> Formate + 2,5-Diamino-6-(5-phospho-D-ribosylamino)pyrimidin-4(3H)-one + 2 Orthophosphate (R00425, EC 3.5.4.25). Catalysed by 3,4-dihydroxy 2-butanone 4-phosphate synthase / GTP cyclohydrolase II: EPA93_00440, ribB (EPA93_47015).
7,8-Dihydroneopterin 3'-triphosphate => 6-Pyruvoyltetrahydropterin. 7,8-Dihydroneopterin 3'-triphosphate <=> 6-Pyruvoyltetrahydropterin + Triphosphate (R04286, EC 4.2.3.12). Catalysed by 6-pyruvoyltetrahydropterin/6-carboxytetrahydropterin synthase: EPA93_47270, EPA93_29715.
GTP => 7,8-Dihydroneopterin 2',3'-cyclic phosphate. GTP + H2O <=> 7,8-Dihydroneopterin 2',3'-cyclic phosphate + Formate + Diphosphate (R10348, EC 3.5.4.39). Catalysed by GTP cyclohydrolase IV: EPA93_20390.
Dihydrofolate <=> Folate. Dihydrofolate + NAD+ <=> Folate + NADH + H+ (R02235, EC 1.5.1.3). Catalysed by dihydrofolate reductase: EPA93_12185.
Folate => Tetrahydrofolate. Tetrahydrofolate + 2 NAD+ <=> Folate + 2 NADH + 2 H+ (R00937, EC 1.5.1.3). Catalysed by dihydrofolate reductase: EPA93_12185.
Tetrahydrofolate <=> THF-L-glutamate. ATP + Tetrahydrofolate + L-Glutamate <=> ADP + Orthophosphate + THF-L-glutamate (R00942, EC 6.3.2.17). Catalysed by dihydrofolate synthase / folylpolyglutamate synthase: EPA93_20795.
Folate => Tetrahydrofolate. Tetrahydrofolate + 2 NADP+ <=> Folate + 2 NADPH + 2 H+ (R00940, EC 1.5.1.3). Catalysed by dihydrofolate reductase: EPA93_12185.
Dihydrofolate <=> Folate. Dihydrofolate + NADP+ <=> Folate + NADPH + H+ (R02236, EC 1.5.1.3). Catalysed by dihydrofolate reductase: EPA93_12185.
6-Pyruvoyltetrahydropterin => 6-Lactoyl-5,6,7,8-tetrahydropterin. 6-Lactoyl-5,6,7,8-tetrahydropterin + NADP+ <=> 6-Pyruvoyltetrahydropterin + NADPH + H+ (R04285, EC 1.1.1.184). Catalysed by carbonyl reductase 1: EPA93_36485.
4a-Hydroxytetrahydrobiopterin => Dihydrobiopterin. 4a-Hydroxytetrahydrobiopterin <=> Dihydrobiopterin + H2O (R04734, EC 4.2.1.96). Catalysed by 4a-hydroxytetrahydrobiopterin dehydratase: EPA93_41190.
7,8-Dihydrobiopterin => Tetrahydrobiopterin. Tetrahydrobiopterin + NADP+ <=> 7,8-Dihydrobiopterin + NADPH + H+ (R11765, EC 1.5.1.3). Catalysed by dihydrofolate reductase: EPA93_12185.
Sepiapterin => 7,8-Dihydrobiopterin. 7,8-Dihydrobiopterin + NADP+ <=> Sepiapterin + NADPH + H+ (R02975, EC 1.1.1.184). Catalysed by carbonyl reductase 1: EPA93_36485.
Molybdoenzyme molybdenum cofactor => Guanylyl molybdenum cofactor. Molybdoenzyme molybdenum cofactor + GTP <=> Guanylyl molybdenum cofactor + Diphosphate (R11581, EC 2.7.7.77). Catalysed by molybdenum cofactor guanylyltransferase: EPA93_38270.
Molybdoenzyme molybdenum cofactor => Cytidylyl molybdenum cofactor. Molybdoenzyme molybdenum cofactor + CTP <=> Cytidylyl molybdenum cofactor + Diphosphate (R11582, EC 2.7.7.76). Catalysed by molybdenum cofactor cytidylyltransferase: EPA93_43490.
THF-polyglutamate <=> THF-polyglutamate. ATP + THF-polyglutamate(n) + L-Glutamate <=> ADP + Orthophosphate + THF-polyglutamate(n+1) (R04241, EC 6.3.2.17). Catalysed by dihydrofolate synthase / folylpolyglutamate synthase: EPA93_20795.

## Modules complete in this genome
Molybdenum cofactor biosynthesis, GTP => molybdenum cofactor (M00880)
PreQ1 biosynthesis, GTP => 7-Aminomethyl-7-deazaguanine (M00988)
